Glycerol degradation via glycerol kinase pathway in Propioniciclava sinopodophylli

Class: Polyol metabolism. Proteins placed by automatic annotation (unreviewed entries).

Sub-pathway: sn-glycerol 3-phosphate from glycerol
Step 1 of 1: glycerol kinase (EC 2.7.1.30). Genes: glpK (ET989_09215, A0A4Q9KD28)
  glycerol + ATP = sn-glycerol 3-phosphate + ADP + H(+) [RHEA:21644]

Sub-pathway: glycerone phosphate from sn-glycerol 3-phosphate (anaerobic route)
Step 1 of 1: glycerol-3-phosphate dehydrogenase (EC 1.1.5.3). Genes: glpA (ET989_07655, A0A4Q9KFE3)
  a quinone + sn-glycerol 3-phosphate = dihydroxyacetone phosphate + a quinol [RHEA:18977]
